One subsystem of EMBL GEMs Paenibacillus tianmuensis CGMCC 1 8946, a genome-scale metabolic model of Paenibacillus tianmuensis CGMCC 1 8946: 5 reactions and 2 genes.
The model file names no subsystems; reactions are grouped by the subsystem or pathway that their identifiers have in BiGG, VMH, KEGG or MetaCyc, so a group may be only a fragment of its pathway.

1. Adenosine 5'-phosphosulfate reductase;, EC 1.8.4.10
   Adenosine 5'-phosphosulfate + Reduced thioredoxin -> AMP + 2 H+ + Sulfite + Oxidized thioredoxin  (cytosol)
   Genes: WP_090674710.1

2. Thiosulfate Reductase, EC 2.8.1.3
   2 Reduced glutathione + Thiosulfate <-> Oxidized glutathione + Hydrogen sulfide + Sulfite  (cytosol)

3. FMNH2 dependent monooxygenase
   Reduced FMN + O2 + Taurine -> Aminoacetaldehyde + FMN + H+ + H2O + Sulfite  (cytosol)

4. Aminoacetaldehyde oxidation
   Aminoacetaldehyde + H2O + NAD+ -> Glycine + 2 H+ + NADH  (cytosol)
   Genes: WP_090665970.1

5. Metanesulfonate reductase  NADPH2, EC 1.8.2.2
   3 H2O + 3 NADP+ + Methanethiol <-> 4 H+ + Methanesulfonate + 3 NADPH  (cytosol)

Genes: WP_090665970.1, WP_090674710.1

Subsystem: Sulfur metabolism